A KEGG organism pathway
Organism: Entomospira nematocerorum (Prokaryotes > Bacteria > Spirochaetota > Entomospira)
Projected from a reference pathway through KEGG orthologs, so not all of it need apply to this organism.
Only part of this genome's gene assignments is listed here.

Genes:
- htpG (PVA44_00195): molecular chaperone HtpG [K04079]

Name of this pathway: Protein processing in endoplasmic reticulum - Entomospira nematocerorum
KEGG pathway enem04141
Class: Genetic Information Processing > Folding, sorting and degradation
